A KEGG organism pathway
Organism: Tepiditoga spiralis (Prokaryotes > Bacteria > Thermotogota > Tepiditoga)
Projected from a reference pathway through KEGG orthologs, so not all of it need apply to this organism.

## Genes
OSSY52_19020: hypothetical protein [K03043; EC 2.7.7.6]
OSSY52_22620: hypothetical protein [K03043; EC 2.7.7.6]
OSSY52_22610: hypothetical protein [K03046; EC 2.7.7.6]
rpoA (OSSY52_10640): DNA-directed RNA polymerase subunit alpha [K03040; EC 2.7.7.6]
OSSY52_02310: hypothetical protein [K03060; EC 2.7.7.6]

The pathway described above: RNA polymerase - Tepiditoga spiralis
KEGG pathway ocy03020
Class: Genetic Information Processing > Transcription
